A KEGG organism pathway
Organism: Nocardioides okcheonensis (Prokaryotes > Bacteria > Actinomycetota > Nocardioides)
Derived from the reference map by orthology, which does not show that the pathway is active here.

[Genes]
* LN652_12245: CoA transferase [K01796; EC 5.1.99.4]
* LN652_15635: acyl-CoA dehydrogenase family protein [K00232; EC 1.3.3.6]
* LN652_05155: AMP-dependent synthetase/ligase [K01897; EC 6.2.1.3]
* LN652_11000: long-chain fatty acid--CoA ligase [K01897; EC 6.2.1.3]
* LN652_12915: AMP-binding protein [K01897; EC 6.2.1.3]
* LN652_15975: acyl--CoA ligase [K01897; EC 6.2.1.3]
* LN652_20530: long-chain fatty acid--CoA ligase [K01897; EC 6.2.1.3]
* nudC (LN652_19360): NAD(+) diphosphatase [K03426; EC 3.6.1.22]
* LN652_12350: FAD-binding oxidoreductase [K00803; EC 2.5.1.26]
* LN652_05940: alanine--glyoxylate aminotransferase family protein [K00830; EC 2.6.1.44, 2.6.1.45, 2.6.1.51]
* LN652_20135: FAD-binding oxidoreductase [K00273; EC 1.4.3.3]
* LN652_18155: NADP-dependent isocitrate dehydrogenase [K00031; EC 1.1.1.42]
* LN652_13495: hydroxymethylglutaryl-CoA lyase [K01640; EC 4.1.3.4]
* LN652_15370: catalase [K03781; EC 1.11.1.6]

Name of this pathway: Peroxisome - Nocardioides okcheonensis
KEGG pathway noq04146
Class: Cellular Processes > Transport and catabolism

Peroxisomes are essential organelles that play a key role in redox signalling and lipid homeostasis. They contribute to many crucial metabolic processes such as fatty acid oxidation, biosynthesis of ether lipids and free radical detoxification. The biogenesis of peroxisomes starts with the early peroxins PEX3, PEX16 and PEX19 and proceeds via several steps. The import of membrane proteins into peroxisomes needs PEX19 for recognition, targeting and insertion via docking at PEX3. Matrix proteins in the cytosol are recognized by peroxisomal targeting signals (PTS) and transported to the docking complex at the peroxisomal membrane. Peroxisomes' deficiencies lead to severe and often fatal inherited peroxisomal disorders (PD). PDs are usually classified in two groups. The first group is disorders of peroxisome biogenesis which include Zellweger syndrome, and the second group is single peroxisomal enzyme deficiencies.
